Photosynthesis > photophosphorylation > cytochrome b6/f complex > assembly > CCS cytochrome f/c6 maturation system (system II)
Eragrostis curvula, MapMan bin assignment (PLAZA 5.0)

Identifier: 1.1.2.9.2
Parent bin: Photosynthesis > photophosphorylation > cytochrome b6/f complex > assembly
Child terms with annotated genes: Photosynthesis > photophosphorylation > cytochrome b6/f complex > assembly > CCS cytochrome f/c6 maturation system (system II) > assembly factor (Ccs1/CcsB) (1); Photosynthesis > photophosphorylation > cytochrome b6/f complex > assembly > CCS cytochrome f/c6 maturation system (system II) > assembly factor (Ccs5/CcdA) (3)

Photosynthesis > photophosphorylation > cytochrome b6/f complex > assembly > CCS cytochrome f/c6 maturation system (system II) > assembly factor (Ccs1/CcsB) (1):
EJB05_04275

Photosynthesis > photophosphorylation > cytochrome b6/f complex > assembly > CCS cytochrome f/c6 maturation system (system II) > assembly factor (Ccs5/CcdA) (3):
EJB05_02192, EJB05_29635, EJB05_50688
